L-tryptophan degradation via kynurenine pathway in Caballeronia telluris

Class: Amino-acid degradation. Proteins placed by automatic annotation (unreviewed entries).

Sub-pathway: L-kynurenine from L-tryptophan
Step 1 of 2: tryptophan 2,3-dioxygenase (EC 1.13.11.11). Genes: kynA (AWB66_02851, A0A158I1E1)
  L-tryptophan + O2 = N-formyl-L-kynurenine [RHEA:24536]
Step 2 of 2: arylformamidase (EC 3.5.1.9). Genes: kynB (AWB66_02849, A0A158I1B4)
  N-formyl-L-kynurenine + H2O = L-kynurenine + formate + H(+) [RHEA:13009]
